Organism: Mus musculus (translated from human by orthology)
Evidence: text mining, prediction, high-throughput screens or automatic expansion of pathway diagrams; not curated as such by hand

Text-mined or predicted regulation:
Atf3 (Cyclic AMP-dependent transcription factor ATF-3) induces transcription of [this gene product] [ExTRI; PMID 17178897]
Spi1 (Transcription factor PU.1) induces transcription of [this gene product] [ExTRI; PMID 17178897]
Transcription factors without a cited paper, each regulates transcription of [this gene product]: Cebpa, Ets1, Tfap2c [PAZAR, DoRothEA confidence D]; E2f4, Myc [RegNetwork, TRED, DoRothEA confidence D]; Foxp1 [HOCOMOCO, PAZAR, DoRothEA confidence C]

Target: Drg1
Identifier: P32233
Protein name: Developmentally-regulated GTP-binding protein 1